Organism: Lacibacter sediminis. Proteins placed by automatic annotation (unreviewed entries).

Sub-pathway: (R)-pantoate from 3-methyl-2-oxobutanoate
Step 1 of 2: 3-methyl-2-oxobutanoate hydroxymethyltransferase (EC 2.1.2.11). Genes: panB (H4075_12130, A0A7G5XBJ0)
  (6R)-5,10-methylene-5,6,7,8-tetrahydrofolate + 3-methyl-2-oxobutanoate + H2O = 2-dehydropantoate + (6S)-5,6,7,8-tetrahydrofolate [RHEA:11824]

Sub-pathway: beta-alanine from L-aspartate
Step 1 of 1: aspartate 1-decarboxylase (EC 4.1.1.11). Genes: panD (H4075_12105, A0A7G5XBI5)
  L-aspartate + H(+) = beta-alanine + CO2 [RHEA:19497]

Sub-pathway: (R)-pantothenate from (R)-pantoate and beta-alanine
Step 1 of 1: pantoate--beta-alanine ligase (AMP-forming) (EC 6.3.2.1). Genes: panC (H4075_12100, A0A7G5XBI4)
  (R)-pantoate + beta-alanine + ATP = (R)-pantothenate + AMP + diphosphate + H(+) [RHEA:10912]

Pathway: (R)-pantothenate biosynthesis (cofactor biosynthesis) in Lacibacter sediminis.
